Glutamate metabolism in Thermosipho atlanticus DSM 15807
Subsystem of EMBL GEMs Thermosipho atlanticus DSM 15807, a genome-scale metabolic model of Thermosipho atlanticus DSM 15807. It holds 3 reactions and 4 genes.
The model file names no subsystems; reactions are grouped by the subsystem or pathway that their identifiers have in BiGG, VMH, KEGG or MetaCyc, so a group may be only a fragment of its pathway.

1. Glutamine synthetase, EC 6.3.1.2
   ATP + L-Glutamate + Ammonium => ADP + L-Glutamine + H+ + Phosphate  (cytosol)
   Genes: WP_073071627.1 or WP_073073351.1

2. Glutamate dehydrogenase  NAD, EC 1.4.1.4
   L-Glutamate + H2O + Nicotinamide adenine dinucleotide => 2-Oxoglutarate + H+ + Nicotinamide adenine dinucleotide - reduced + Ammonium  (cytosol)
   Genes: WP_073072000.1 or WP_073073651.1

3. Glutamate dehydrogenase (NADP), EC 1.4.1.4
   L-Glutamate + H2O + Nicotinamide adenine dinucleotide phosphate <=> 2-Oxoglutarate + H+ + Nicotinamide adenine dinucleotide phosphate - reduced + Ammonium  (cytosol)
   Genes: WP_073073651.1

Genes: WP_073071627.1, WP_073073351.1, WP_073072000.1, WP_073073651.1